Organism: Marchantia polymorpha
Source: MpolymorphaCyc enzyme list, placed on PMN pathways by enzyme name (computationally predicted pathway/genome database)

Reactions in order:
1. (S)-(+)-allantoin [out] + H+ [out] => (S)-(+)-allantoin [in] + H+ [in] (location: inner membrane (sensu Gram-negative Bacteria))
   no enzyme is linked to this step in the database
2. (S)-(+)-allantoin + H2O => H+ + allantoate (EC 3.5.2.5)
   enzyme: allantoinase, encoded by Mapoly0156s0028, Mapoly0068s0105
3. 2 H+ + allantoate + H2O => (S)-ureidoglycine + ammonium + CO2 (EC 3.5.3.9)
   enzyme: allantoate amidohydrolase, encoded by Mapoly0026s0071
4. (S)-ureidoglycine + H2O => (S)-ureidoglycolate + ammonium (EC 3.5.3.26)
   enzyme: (S)-ureidoglycine aminohydrolase, encoded by Mapoly0072s0097

Genes (4): Mapoly0156s0028, Mapoly0068s0105, Mapoly0026s0071, Mapoly0072s0097

Pathway name: allantoin degradation to ureidoglycolate II (ammonia producing)

Identifier: PWY-5698
Pathway class: Allantoin Degradation
Part of: allantoin degradation to glyoxylate II
Evidence in the reference record: experimental

Summary (from the reference record of this pathway):
Many organisms that degrade (S)-(+)-allantoin do so with the concomitant production of ammonia. There are two steps in which ammonia can form during allantoin degradation, and the first of them is the conversion of allantoate to (S)-ureidoglycolate by the enzyme allantoate amidohydrolase, which occurs via the intermediate a (-)-ureidoglycine. Other organisms can perform this conversion in a single step with production of urea (see allantoin degradation to ureidoglycolate I (urea producing)).
